# Co-factor and vitamine metabolism > molybdenum cofactor > gephyrin;Co-factor and vitamine metabolism

Organism: Chlamydomonas reinhardtii
Source: MapMan bin assignment (MapMan 3, JGI v5.5)

Genes assigned to this bin (1):
- CHLRE_10g451400v5 (uncharacterized protein)

Further genes annotated to more specific terms (1):
- CHLRE_06g282150v5 (uncharacterized protein)

Parent bin: Co-factor and vitamine metabolism > molybdenum cofactor
Child terms with annotated genes: Co-factor and vitamine metabolism > molybdenum cofactor > gephyrin;Co-factor and vitamine metabolism > molybdenum cofactor;Co-factor and vitamine metabolism (1)
